Phytohormone action > gibberellin > perception and signal transduction > receptor protein (GID1)
Saccharum spontaneum, MapMan bin assignment (PLAZA 5.0)

Identifier: 11.6.2.1
Parent bin: Phytohormone action > gibberellin > perception and signal transduction

Genes assigned to this bin (4):
- Sspon.07G0008210-1A
- Sspon.07G0008210-1T
- Sspon.07G0008210-2C
- Sspon.07G0008210-3D
